Protein glycosylation in Thermococcus guaymasensis DSM 11113

Class: Protein modification. Proteins placed by automatic annotation (unreviewed entries).

Other members. Genes: X802_05945 (A0A0X1KKF3), X802_10390 (A0A0X1KMM2)
